SRR22360817_bin.21 (ParkinsonLab/Chicken_microbiome): D-galacturonate degradation I
Organism: Candidatus Gallimonas intestinavium
4 reactions and 1 gene.

1. D-glucuronate aldose-ketose-isomerase, EC 5.3.1.12
   Glucuronate <-> D-Fructuronate  (cytosol)
   Genes: k141_166404_15702_14392
   KEGG R01482; MetaNetX MNXR100468

2. D-glucuronate aldose-ketose-isomerase, EC 5.3.1.12
   beta-D-Glucuronic acid <-> D-Fructuronate  (cytosol)
   Genes: k141_166404_15702_14392

3. D-Galacturonate aldose-ketose-isomerase, EC 5.3.1.12
   D-Galacturonate <-> D-Tagaturonate  (cytosol)
   Genes: k141_166404_15702_14392
   KEGG R01983; MetaNetX MNXR100469

4. D-Galacturonate aldose-ketose-isomerase, EC 5.3.1.12
   galacturonate <-> D-Tagaturonate  (cytosol)
   Genes: k141_166404_15702_14392